Organism: Saccharum spontaneum
Source: MapMan bin assignment (PLAZA 5.0)

Component Tom5 (2):
Sspon.01G0045120-1B, Sspon.01G0045120-2C

Component Tom6 (2):
Sspon.01G0055830-1C, Sspon.01G0055830-2D

Component Tom7 (2):
Sspon.03G0005960-1A, Sspon.03G0005960-1T

Component Tom22 (4):
Sspon.06G0020960-1B, Sspon.06G0020960-1P, Sspon.06G0020960-2D, Sspon.06G0021010-1B

Component Tom20 (4):
Sspon.03G0000390-1A, Sspon.03G0000390-2D, Sspon.03G0028100-1B, Sspon.03G0028100-2C

Component Tom40 (12):
Sspon.01G0008650-3C Sspon.03G0016680-1A Sspon.03G0016680-1P Sspon.03G0016680-4D Sspon.01G0008650-1A Sspon.03G0042810-1C Sspon.01G0008650-4D Sspon.03G0016680-3C Sspon.03G0016680-2B Sspon.01G0008650-2B Sspon.03G0042800-1C Sspon.01G0008650-1P

MapMan bin: Protein translocation > mitochondrion > outer mitochondrion membrane TOM translocation system
Identifier: 23.2.1
Parent bin: Protein translocation > mitochondrion
Child terms with annotated genes: Protein translocation > mitochondrion > outer mitochondrion membrane TOM translocation system > component Tom5 (2); Protein translocation > mitochondrion > outer mitochondrion membrane TOM translocation system > component Tom6 (2); Protein translocation > mitochondrion > outer mitochondrion membrane TOM translocation system > component Tom7 (2); Protein translocation > mitochondrion > outer mitochondrion membrane TOM translocation system > component Tom22 (4); Protein translocation > mitochondrion > outer mitochondrion membrane TOM translocation system > component Tom20 (4); Protein translocation > mitochondrion > outer mitochondrion membrane TOM translocation system > component Tom40 (12)
